Pathway: Sulfur metabolism - Streptomyces koyangensis
KEGG pathway sky00920
Organism: Streptomyces koyangensis (Prokaryotes > Bacteria > Actinomycetota > Streptomyces)
Derived from the reference map by orthology, which does not show that the pathway is active here.
Class: Metabolism > Energy metabolism

Assimilatory sulfate reduction, sulfate => H2S (module M00176, complete in this genome)
(1) Sulfate <=> Adenylyl sulfate. ATP + Sulfate <=> Diphosphate + Adenylyl sulfate (R00529, EC 2.7.7.4). Catalysed by sulfate adenylyltransferase subunit 1: D0C37_04940; sulfate adenylyltransferase subunit 2: cysD (D0C37_04935).
(2) Adenylyl sulfate => 3'-Phosphoadenylyl sulfate. ATP + Adenylyl sulfate <=> ADP + 3'-Phosphoadenylyl sulfate (R00509, EC 2.7.1.25). Catalysed by adenylylsulfate kinase: cysC (D0C37_04930).
(3) 3'-Phosphoadenylyl sulfate => Sulfite. Thioredoxin + 3'-Phosphoadenylyl sulfate <=> Thioredoxin disulfide + Sulfite + Adenosine 3',5'-bisphosphate (R02021, EC 1.8.4.8). Catalysed by phosphoadenosine phosphosulfate reductase: D0C37_04925.
(4) Sulfite <=> Hydrogen sulfide. Hydrogen sulfide + 6 Oxidized ferredoxin + 3 H2O <=> Sulfite + 6 Reduced ferredoxin + 6 H+ (R00859, EC 1.8.7.1). Catalysed by sulfite reductase (ferredoxin): D0C37_04915.

Further reactions
O-Acetyl-L-serine + Hydrogen sulfide => L-Cysteine. O-Acetyl-L-serine + Hydrogen sulfide <=> L-Cysteine + Acetate (R00897, EC 2.5.1.47). Catalysed by cysteine synthase: D0C37_01515.
Thiosulfate => Tetrathionate. 2 Thiosulfate + Decylubiquinone <=> Tetrathionate + Decylubiquinol (R07177, EC 1.8.5.2). Catalysed by thiosulfate dehydrogenase (quinone) large subunit: D0C37_20775.
O-Succinyl-L-homoserine + Hydrogen sulfide => Succinate + L-Homocysteine. O-Succinyl-L-homoserine + Hydrogen sulfide <=> L-Homocysteine + Succinate (R01288, EC 2.5.1.48). Catalysed by cystathionine gamma-synthase: D0C37_21805.
Thiosulfate => Sulfite. Thiosulfate + Cyanide ion <=> Sulfite + Thiocyanate (R01931, EC 2.8.1.1). Catalysed by thiosulfate/3-mercaptopyruvate sulfurtransferase: D0C37_06610, D0C37_14745.
L-Homoserine => O-Succinyl-L-homoserine. Succinyl-CoA + L-Homoserine <=> CoA + O-Succinyl-L-homoserine (R01777, EC 2.3.1.46). Catalysed by homoserine O-acetyltransferase/O-succinyltransferase: D0C37_05770.
Taurine => Sulfite. Taurine + 2-Oxoglutarate + Oxygen <=> Sulfite + Aminoacetaldehyde + Succinate + CO2 (R05320, EC 1.14.11.17). Catalysed by taurine dioxygenase: D0C37_29985.
Alkanesulfonate => Sulfite. Alkanesulfonate + Reduced FMN + Oxygen <=> Aldehyde + FMN + Sulfite + H2O (R07210, EC 1.14.14.5). Catalysed by FMN reductase: ssuE (D0C37_01115), D0C37_19375; alkanesulfonate monooxygenase: D0C37_01110, D0C37_02245, D0C37_28210.
Methanesulfonic acid => Sulfite. Methanesulfonic acid + Reduced FMN + Oxygen <=> FMN + Sulfite + H2O + Formaldehyde (R10206, EC 1.14.14.34, 1.14.14.5). Catalysed by FMN reductase: ssuE, D0C37_19375; alkanesulfonate monooxygenase: D0C37_01110, D0C37_02245, D0C37_28210.

Other genes on the map
D0C37_02240: ABC transporter substrate-binding protein [K15553]
D0C37_04950: aliphatic sulfonate ABC transporter substrate-binding protein [K15553]
D0C37_02230: ABC transporter permease [K15554]
D0C37_04960: ABC transporter permease [K15554]
D0C37_02235: ABC transporter ATP-binding protein [K15555; EC 7.6.2.14]
D0C37_04955: ABC transporter ATP-binding protein [K15555; EC 7.6.2.14]

Modules complete in this genome
Assimilatory sulfate reduction, sulfate => H2S (M00176)
